Mismatch repair - Spiroplasma tabanidicola
KEGG pathway stab03430
Organism: Spiroplasma tabanidicola (Prokaryotes > Bacteria > Mycoplasmatota > Spiroplasma)
Genes are placed on KEGG's reference pathway by orthology. The organism may not use every step.
Only part of this genome's gene assignments is listed here.
Class: Genetic Information Processing > Replication and repair

Genes
  ligA (STABA_v1c02020): DNA ligase (NAD+) [K01972; EC 6.5.1.2]
  dnaE (STABA_v1c09030): DNA polymerase III subunit alpha [K02337; EC 2.7.7.7]
  dnaN (STABA_v1c00020): DNA polymerase III subunit beta [K02338; EC 2.7.7.7]
  holA (STABA_v1c05950): DNA polymerase III subunit delta [K02340; EC 2.7.7.7]
  holB (STABA_v1c00100): DNA polymerase III subunit delta' [K02341; EC 2.7.7.7]
  dnaQ (STABA_v1c01200): DNA polymerase III subunit epsilon [K02342; EC 2.7.7.7]
  dnaX (STABA_v1c00070): DNA polymerase III subunit gamma/tau [K02343; EC 2.7.7.7]
  ssbA (STABA_v1c00230): single-strand DNA-binding protein [K03111]
  ssbA (STABA_v1c03880): single-strand DNA-binding protein [K03111]
  xseA (STABA_v1c05820): exodeoxyribonuclease VII large subunit [K03601; EC 3.1.11.6]
  xseB (STABA_v1c05830): exodeoxyribonuclease VII small subunit [K03602; EC 3.1.11.6]
  pcrA (STABA_v1c01840): ATP-dependent DNA helicase UvrD/PcrA/SRS2 [K03657; EC 5.6.2.4]
  polC (STABA_v1c07570): DNA polymerase III subunit alpha, Gram-positive type [K03763; EC 2.7.7.7]
